EMBL GEMs Mycobacterium senuense DSM 44999: Transport, extracellular
Organism: Mycobacterium senuense DSM 44999
28 reactions and 10 genes.
The model file names no subsystems; reactions are grouped by the subsystem or pathway that their identifiers have in BiGG, VMH, KEGG or MetaCyc, so a group may be only a fragment of its pathway.

1. Acetoacetate transport via proton symport
   Acetoacetate [extracellular space] + H+ [extracellular space] <=> Acetoacetate [cytosol] + H+ [cytosol]
   Genes: WP_085085998.1

2. Acetaldehyde reversible transport
   Acetaldehyde [extracellular space] <=> Acetaldehyde [cytosol]
   Genes: none (spontaneous)

3. N-acetylneuraminate proton symport
   N-Acetylneuraminate [extracellular space] + H+ [extracellular space] => N-Acetylneuraminate [cytosol] + H+ [cytosol]
   Genes: WP_085083430.1

4. Acetate reversible transport via proton symport
   Acetate [extracellular space] + H+ [extracellular space] <=> Acetate [cytosol] + H+ [cytosol]

5. L arganine reversible transport via proton symport
   L-Arginine [extracellular space] + H+ [extracellular space] => L-Arginine [cytosol] + H+ [cytosol]
   Genes: WP_085084039.1

6. Butyrate transport via proton symport, reversible
   Butyrate (n-C4:0) [extracellular space] + H+ [extracellular space] <=> Butyrate (n-C4:0) [cytosol] + H+ [cytosol]
   Genes: WP_085085998.1

7. Benzoate transport (diffusion)
   Benzoate [extracellular space] <=> Benzoate [cytosol]
   Genes: none (spontaneous)

8. CAATPS
   ATP [cytosol] + 2 Calcium [cytosol] + H2O [cytosol] => ADP [cytosol] + Phosphate [cytosol] + 2 Calcium [extracellular space] + H+ [extracellular space]
   Genes: WP_085086999.1

9. Lysine/Cadaverine antiporter
   1,5-Diaminopentane [cytosol] + H+ [extracellular space] + L-Lysine [extracellular space] => H+ [cytosol] + L-Lysine [cytosol] + 1,5-Diaminopentane [extracellular space]

10. Choline transport via proton symport
   Choline [extracellular space] + H+ [extracellular space] <=> Choline [cytosol] + H+ [cytosol]

11. CO2 transporter via diffusion
   CO2 [extracellular space] <=> CO2 [cytosol]
   Genes: none (spontaneous)

12. Cytidine transport in via sodium symport
   Cytidine [extracellular space] + Sodium [extracellular space] => Cytidine [cytosol] + Sodium [cytosol]

13. Formate transport via diffusion
   Formate [extracellular space] <=> Formate [cytosol]

14. Glyceraldehyde facilitated diffusion
   D-Glyceraldehyde [extracellular space] <=> D-Glyceraldehyde [cytosol]
   Genes: WP_085087031.1

15. Glycerol transport via channel
   Glycerol [cytosol] <=> Glycerol [extracellular space]
   Genes: WP_085087031.1

16. H2O transport via diffusion
   H2O [extracellular space] <=> H2O [cytosol]
   Genes: none (spontaneous)

17. H2St
   Hydrogen sulfide [extracellular space] <=> Hydrogen sulfide [cytosol]
   Genes: none (spontaneous)

18. Potassium reversible transport  via proton symport
   H+ [extracellular space] + Potassium [extracellular space] => H+ [cytosol] + Potassium [cytosol]
   Genes: WP_085083945.1

19. Lactose transport via proton symport
   H+ [extracellular space] + Lactose [extracellular space] <=> H+ [cytosol] + Lactose [cytosol]

20. L lactate reversible transport via proton symport
   H+ [extracellular space] + L-Lactate [extracellular space] <=> H+ [cytosol] + L-Lactate [cytosol]
   Genes: WP_085083515.1

21. Sodium proton antiporter  HNA is 11
   Sodium [cytosol] + H+ [extracellular space] => H+ [cytosol] + Sodium [extracellular space]
   Genes: WP_083038804.1 or WP_085082544.1 or WP_085088025.1

22. Ammonia reversible transport
   Ammonium [extracellular space] <=> Ammonium [cytosol]
   Genes: none (spontaneous)

23. NO transport (diffusion)
   Nitric oxide [extracellular space] <=> Nitric oxide [cytosol]

24. O2 transport  diffusion
   O2 [extracellular space] <=> O2 [cytosol]
   Genes: none (spontaneous)

25. L proline reversible transport via proton symport
   H+ [extracellular space] + L-Proline [extracellular space] <=> H+ [cytosol] + L-Proline [cytosol]
   Genes: WP_085083430.1

26. Pyridoxine transport via diffusion
   Pyridoxine [extracellular space] <=> Pyridoxine [cytosol]

27. Pyruvate transport in via proton symport
   H+ [extracellular space] + Pyruvate [extracellular space] <=> H+ [cytosol] + Pyruvate [cytosol]
   Genes: WP_085083515.1

28. Urea transport via facilitate diffusion
   Urea [extracellular space] <=> Urea [cytosol]
   Genes: WP_085087031.1